Organism: Abditibacterium utsteinense. Proteins placed by automatic annotation (unreviewed entries).

Member: 6-carboxytetrahydropterin synthase (EC 4.1.2.50). Genes: B1R32_101138 (A0A2S8SXA5)
  7,8-dihydroneopterin 3'-triphosphate + H2O = 6-carboxy-5,6,7,8-tetrahydropterin + triphosphate + acetaldehyde + 2 H(+) [RHEA:27966]
Member: 7-carboxy-7-deazaguanine synthase (EC 4.3.99.3). Genes: queE (B1R32_109121, A0A2S8SSK5)
  6-carboxy-5,6,7,8-tetrahydropterin + H(+) = 7-carboxy-7-carbaguanine + NH4(+) [RHEA:27974]
Member: 7-cyano-7-deazaguanine synthase (EC 6.3.4.20). Genes: queC (B1R32_109118, A0A2S8SSM7)
  7-carboxy-7-carbaguanine + NH4(+) + 2 ATP = 7-cyano-7-carbaguanine + 2 AMP + 2 diphosphate + 2 H(+) [RHEA:27982]

Pathway: 7-cyano-7-deazaguanine biosynthesis (purine metabolism) in Abditibacterium utsteinense.
